Pathway: Purine metabolism - Buttiauxella sp. 3AFRM03
KEGG pathway buf00230
Organism: Buttiauxella sp. 3AFRM03 (Prokaryotes > Bacteria > Enterobacteria > Buttiauxella)
Derived from the reference map by orthology, which does not show that the pathway is active here.
Class: Metabolism > Nucleotide metabolism

## De novo purine biosynthesis, PRPP + glutamine => IMP (module M00048, complete in this genome)
Step 1: 5-Phospho-alpha-D-ribose 1-diphosphate + L-Glutamine => 5-Phosphoribosylamine. 5-Phosphoribosylamine + Diphosphate + L-Glutamate <=> L-Glutamine + 5-Phospho-alpha-D-ribose 1-diphosphate + H2O (R01072, EC 2.4.2.14). Catalysed by amidophosphoribosyltransferase: D8682_22490.
Step 2: 5-Phosphoribosylamine => 5'-Phosphoribosylglycinamide. ATP + 5-Phosphoribosylamine + Glycine <=> ADP + Orthophosphate + 5'-Phosphoribosylglycinamide (R04144, EC 6.3.4.13). Catalysed by phosphoribosylamine---glycine ligase: purD (D8682_14205).
Step 3: 5'-Phosphoribosylglycinamide => 5'-Phosphoribosyl-N-formylglycinamide. 10-Formyltetrahydrofolate + 5'-Phosphoribosylglycinamide <=> Tetrahydrofolate + 5'-Phosphoribosyl-N-formylglycinamide (R04325, EC 2.1.2.2). Catalysed by phosphoribosylglycinamide formyltransferase 1: D8682_21680. Alternatively: Formate + ATP + 5'-Phosphoribosylglycinamide <=> ADP + Orthophosphate + 5'-Phosphoribosyl-N-formylglycinamide (R06974, EC 6.3.1.21). Catalysed by phosphoribosylglycinamide formyltransferase 2: D8682_04760.
Step 4: 5'-Phosphoribosyl-N-formylglycinamide => 2-(Formamido)-N1-(5'-phosphoribosyl)acetamidine. ATP + 5'-Phosphoribosyl-N-formylglycinamide + L-Glutamine + H2O <=> ADP + Orthophosphate + 2-(Formamido)-N1-(5'-phosphoribosyl)acetamidine + L-Glutamate (R04463, EC 6.3.5.3). Catalysed by phosphoribosylformylglycinamidine synthase: D8682_21355.
Step 5: 2-(Formamido)-N1-(5'-phosphoribosyl)acetamidine => Aminoimidazole ribotide. ATP + 2-(Formamido)-N1-(5'-phosphoribosyl)acetamidine <=> ADP + Orthophosphate + Aminoimidazole ribotide (R04208, EC 6.3.3.1). Catalysed by phosphoribosylformylglycinamidine cyclo-ligase: D8682_21685.
Step 6: Aminoimidazole ribotide => 5-Carboxyamino-1-(5-phospho-D-ribosyl)imidazole. ATP + Aminoimidazole ribotide + HCO3- <=> ADP + Orthophosphate + 5-Carboxyamino-1-(5-phospho-D-ribosyl)imidazole (R07404, EC 6.3.4.18). Catalysed by 5-(carboxyamino)imidazole ribonucleotide synthase: D8682_09975.
Step 7: 5-Carboxyamino-1-(5-phospho-D-ribosyl)imidazole <=> 1-(5-Phospho-D-ribosyl)-5-amino-4-imidazolecarboxylate (R07405, EC 5.4.99.18). Catalysed by 5-(carboxyamino)imidazole ribonucleotide mutase: purE (D8682_09970).
Step 8: 1-(5-Phospho-D-ribosyl)-5-amino-4-imidazolecarboxylate <=> 1-(5'-Phosphoribosyl)-5-amino-4-(N-succinocarboxamide)-imidazole. ATP + 1-(5-Phospho-D-ribosyl)-5-amino-4-imidazolecarboxylate + L-Aspartate <=> ADP + Orthophosphate + 1-(5'-Phosphoribosyl)-5-amino-4-(N-succinocarboxamide)-imidazole (R04591, EC 6.3.2.6). Catalysed by phosphoribosylaminoimidazole-succinocarboxamide synthase: D8682_21740.
Step 9: 1-(5'-Phosphoribosyl)-5-amino-4-(N-succinocarboxamide)-imidazole <=> 1-(5'-Phosphoribosyl)-5-amino-4-imidazolecarboxamide. 1-(5'-Phosphoribosyl)-5-amino-4-(N-succinocarboxamide)-imidazole <=> Fumarate + 1-(5'-Phosphoribosyl)-5-amino-4-imidazolecarboxamide (R04559, EC 4.3.2.2). Catalysed by adenylosuccinate lyase: D8682_02850, D8682_07085, D8682_24580.
Step 10: 1-(5'-Phosphoribosyl)-5-amino-4-imidazolecarboxamide => 1-(5'-Phosphoribosyl)-5-formamido-4-imidazolecarboxamide. 10-Formyltetrahydrofolate + 1-(5'-Phosphoribosyl)-5-amino-4-imidazolecarboxamide <=> Tetrahydrofolate + 1-(5'-Phosphoribosyl)-5-formamido-4-imidazolecarboxamide (R04560, EC 2.1.2.3). Catalysed by phosphoribosylaminoimidazolecarboxamide formyltransferase / IMP cyclohydrolase: purH (D8682_14200).
Step 11: 1-(5'-Phosphoribosyl)-5-formamido-4-imidazolecarboxamide <=> IMP. IMP + H2O <=> 1-(5'-Phosphoribosyl)-5-formamido-4-imidazolecarboxamide (R01127, EC 3.5.4.10). Catalysed by phosphoribosylaminoimidazolecarboxamide formyltransferase / IMP cyclohydrolase: purH.

## Adenine ribonucleotide degradation, AMP => Urate (module M00958, complete in this genome)
Step 1: AMP => IMP. Reaction R00181. No gene is listed for this step.
Step 2: IMP => Inosine. IMP + H2O <=> Inosine + Orthophosphate (R01126, EC 3.1.3.5, 3.1.3.-). Catalysed by 5'-nucleotidase: D8682_09050; 5'/3'-nucleotidase: surE (D8682_20415); 5'-nucleotidase / UDP-sugar diphosphatase: D8682_10045; GMP/IMP 5'-nucleotidase: D8682_17035.
Step 3: From the substrate of step 1: AMP => Adenosine. AMP + H2O <=> Adenosine + Orthophosphate (R00183, EC 3.1.3.5). Catalysed by 5'-nucleotidase: D8682_09050; 5'/3'-nucleotidase: surE; 5'-nucleotidase / UDP-sugar diphosphatase: D8682_10045.
Step 4: Adenosine => Inosine. Adenosine + H2O <=> Inosine + Ammonia (R01560, EC 3.5.4.4). Catalysed by adenosine deaminase: D8682_01195, D8682_26470; purine-nucleoside/S-methyl-5'-thioadenosine phosphorylase / adenosine deaminase: pgeF (D8682_21170).
Step 5: Inosine <=> Hypoxanthine. Inosine + Orthophosphate <=> Hypoxanthine + alpha-D-Ribose 1-phosphate (R01863, EC 2.4.2.1). Catalysed by purine-nucleoside phosphorylase: xapA (D8682_07890); purine-nucleoside phosphorylase: deoD (D8682_18765); purine-nucleoside/S-methyl-5'-thioadenosine phosphorylase / adenosine deaminase: pgeF; purine/pyrimidine-nucleoside phosphorylase: D8682_10600.
Step 6: Hypoxanthine => Xanthine. Hypoxanthine + NAD+ + H2O <=> Xanthine + NADH + H+ (R01768, EC 1.17.1.4). Catalysed by xanthine dehydrogenase small subunit: xdhA (D8682_03850); xanthine dehydrogenase large subunit: xdhB (D8682_03845).
Step 7: Xanthine => Urate. Xanthine + NAD+ + H2O <=> Urate + NADH + H+ (R02103, EC 1.17.1.4). Catalysed by xanthine dehydrogenase small subunit: xdhA; xanthine dehydrogenase large subunit: xdhB.

## Guanine ribonucleotide biosynthesis, IMP => GDP,GTP (module M00050, complete in this genome)
Step 1: IMP => Xanthosine 5'-phosphate. IMP + NAD+ + H2O <=> Xanthosine 5'-phosphate + NADH + H+ (R01130, EC 1.1.1.205). Catalysed by IMP dehydrogenase: guaB (D8682_21620).
Step 2: Xanthosine 5'-phosphate => GMP. ATP + Xanthosine 5'-phosphate + Ammonia <=> AMP + Diphosphate + GMP (R01230, EC 6.3.5.2). Catalysed by GMP synthase (glutamine-hydrolysing): D8682_02555, D8682_21625. Alternatively: ATP + Xanthosine 5'-phosphate + L-Glutamine + H2O <=> AMP + Diphosphate + GMP + L-Glutamate (R01231, EC 6.3.5.2). Catalysed by GMP synthase (glutamine-hydrolysing): D8682_02555, D8682_21625.
Step 3: GMP <=> GDP. ATP + GMP <=> ADP + GDP (R00332, EC 2.7.4.8). Catalysed by guanylate kinase: D8682_15275.
Step 4: GDP <=> GTP. ATP + GDP <=> ADP + GTP (R00330, EC 2.7.4.6). Catalysed by nucleoside-diphosphate kinase: D8682_21565.

## Adenine ribonucleotide biosynthesis, IMP => ADP,ATP (module M00049, complete in this genome)
Step 1: IMP => N6-(1,2-Dicarboxyethyl)-AMP. GTP + IMP + L-Aspartate <=> GDP + Orthophosphate + N6-(1,2-Dicarboxyethyl)-AMP (R01135, EC 6.3.4.4). Catalysed by adenylosuccinate synthase: D8682_13255.
Step 2: N6-(1,2-Dicarboxyethyl)-AMP => AMP. N6-(1,2-Dicarboxyethyl)-AMP <=> Fumarate + AMP (R01083, EC 4.3.2.2). Catalysed by adenylosuccinate lyase: D8682_02850, D8682_07085, D8682_24580.
Step 3: AMP <=> ADP. ATP + AMP <=> 2 ADP (R00127, EC 2.7.4.3). Catalysed by adenylate kinase: D8682_10070.
Step 4: ADP <=> ATP. ATP + NDP <=> ADP + Nucleoside triphosphate (R00331, EC 2.7.4.6). Catalysed by nucleoside-diphosphate kinase: D8682_21565.

## Deoxyribonucleotide biosynthesis, ADP/GDP/CDP/UDP => dATP/dGTP/dCTP/dUTP (module M00053, complete in this genome)
Step 1: ADP => dADP. dADP + Thioredoxin disulfide + H2O <=> Thioredoxin + ADP (R02017, EC 1.17.4.1). Catalysed by ribonucleoside-diphosphate reductase alpha chain: D8682_08850, nrdE (D8682_20635); ribonucleoside-diphosphate reductase beta chain: D8682_08855, nrdF (D8682_20630).
Step 2: dADP <=> dATP. ATP + dADP <=> ADP + dATP (R01137, EC 2.7.4.6). Catalysed by nucleoside-diphosphate kinase: D8682_21565.
Step 3: New starting compound: GDP => dGDP. dGDP + Thioredoxin disulfide + H2O <=> GDP + Thioredoxin (R02019, EC 1.17.4.1). Catalysed by ribonucleoside-diphosphate reductase alpha chain: D8682_08850, nrdE; ribonucleoside-diphosphate reductase beta chain: D8682_08855, nrdF.
Step 4: dGDP <=> dGTP. ATP + dGDP <=> ADP + dGTP (R01857, EC 2.7.4.6). Catalysed by nucleoside-diphosphate kinase: D8682_21565.
Step 5: New starting compound: CDP => dCDP. dCDP + Thioredoxin disulfide + H2O <=> Thioredoxin + CDP (R02024, EC 1.17.4.1). Catalysed by ribonucleoside-diphosphate reductase alpha chain: D8682_08850, nrdE; ribonucleoside-diphosphate reductase beta chain: D8682_08855, nrdF.
Step 6: dCDP => dCTP. ATP + dCDP <=> ADP + dCTP (R02326, EC 2.7.4.6). Catalysed by nucleoside-diphosphate kinase: D8682_21565.
Step 7: New starting compound: UDP => dUDP. dUDP + Thioredoxin disulfide + H2O <=> Thioredoxin + UDP (R02018, EC 1.17.4.1). Catalysed by ribonucleoside-diphosphate reductase alpha chain: D8682_08850, nrdE; ribonucleoside-diphosphate reductase beta chain: D8682_08855, nrdF.
Step 8: dUDP => dUTP. ATP + dUDP <=> ADP + dUTP (R02331, EC 2.7.4.6). Catalysed by nucleoside-diphosphate kinase: D8682_21565.

## Guanine ribonucleotide degradation, GMP => Urate (module M00959, complete in this genome)
Step 1: GMP => Guanosine. GMP + H2O <=> Guanosine + Orthophosphate (R01227, EC 3.1.3.5, 3.1.3.-). Catalysed by 5'-nucleotidase: D8682_09050; 5'/3'-nucleotidase: surE; 5'-nucleotidase / UDP-sugar diphosphatase: D8682_10045; GMP/IMP 5'-nucleotidase: D8682_17035.
Step 2: Guanosine <=> Guanine. Guanosine + Orthophosphate <=> Guanine + alpha-D-Ribose 1-phosphate (R02147, EC 2.4.2.1). Catalysed by purine-nucleoside phosphorylase: xapA; purine-nucleoside phosphorylase: deoD; purine-nucleoside/S-methyl-5'-thioadenosine phosphorylase / adenosine deaminase: pgeF; purine/pyrimidine-nucleoside phosphorylase: D8682_10600.
Step 3: Guanine => Xanthine. Guanine + H2O <=> Xanthine + Ammonia (R01676, EC 3.5.4.3). Catalysed by guanine deaminase: guaD (D8682_03855).
Step 4: Xanthine => Urate. Reaction R02103 (xdhA, xdhB), as in step 7 of module M00958.

## Purine degradation, xanthine => urea (module M00546, partly present)
Step 1: Xanthine => Urate. Reaction R02103 (xdhA, xdhB), as in step 7 of module M00958.
Step 2: Urate => 5-Hydroxyisourate. Urate + NADH + H+ + Oxygen <=> 5-Hydroxyisourate + NAD+ + H2O (R09514, EC 1.14.13.113). Catalysed by FAD-dependent urate hydroxylase: hpxO (D8682_01995).
Step 3: 5-Hydroxyisourate => 5-Hydroxy-2-oxo-4-ureido-2,5-dihydro-1H-imidazole-5-carboxylate. 5-Hydroxyisourate + H2O <=> 5-Hydroxy-2-oxo-4-ureido-2,5-dihydro-1H-imidazole-5-carboxylate (R06601, EC 3.5.2.17). Catalysed by 5-hydroxyisourate hydrolase: uraH (D8682_10820).
Step 4: 5-Hydroxy-2-oxo-4-ureido-2,5-dihydro-1H-imidazole-5-carboxylate => (S)-Allantoin. Reaction R06604. No gene is listed for this step.
Step 5: (S)-Allantoin <=> Allantoate. (S)-Allantoin + H2O <=> Allantoate (R02425, EC 3.5.2.5). Catalysed by allantoinase: puuE (D8682_10865).
Step 6: Allantoate <=> Urea. Reaction R02422. No gene is listed for this step.

## Further reactions
* D-Ribose 5-phosphate => 5-Phospho-alpha-D-ribose 1-diphosphate. ATP + D-Ribose 5-phosphate <=> AMP + 5-Phospho-alpha-D-ribose 1-diphosphate (R01049, EC 2.7.6.1). Catalysed by ribose-phosphate pyrophosphokinase: D8682_17260, D8682_25885.
* 1-(5'-Phosphoribosyl)-5-amino-4-imidazolecarboxamide <=> 5-Amino-4-imidazolecarboxyamide. 1-(5'-Phosphoribosyl)-5-amino-4-imidazolecarboxamide + Diphosphate <=> 5-Amino-4-imidazolecarboxyamide + 5-Phospho-alpha-D-ribose 1-diphosphate (R04378, EC 2.4.2.7). Catalysed by adenine phosphoribosyltransferase: D8682_10115.
* AMP => Adenine. AMP + H2O <=> Adenine + D-Ribose 5-phosphate (R00182, EC 3.2.2.4). Catalysed by AMP nucleosidase: D8682_06030; pyrimidine/purine-5'-nucleotide nucleosidase: D8682_20215.
* Hypoxanthine => IMP. IMP + Diphosphate <=> Hypoxanthine + 5-Phospho-alpha-D-ribose 1-diphosphate (R01132, EC 2.4.2.8). Catalysed by hypoxanthine phosphoribosyltransferase: D8682_11315.
* Adenine <=> Deoxyadenosine. Deoxyadenosine + Orthophosphate <=> Adenine + 2-Deoxy-D-ribose 1-phosphate (R02557, EC 2.4.2.1). Catalysed by purine-nucleoside phosphorylase: xapA; purine-nucleoside phosphorylase: deoD.
* dAMP <=> dADP. ATP + dAMP <=> ADP + dADP (R01547, EC 2.7.4.3). Catalysed by adenylate kinase: D8682_10070.
* dAMP <=> Deoxyadenosine. dAMP + H2O <=> Deoxyadenosine + Orthophosphate (R02088, EC 3.1.3.5, 3.1.3.89). Catalysed by 5'-nucleotidase: D8682_09050; 5'/3'-nucleotidase: surE; 5'-deoxynucleotidase: D8682_22600; 5'-nucleotidase / UDP-sugar diphosphatase: D8682_10045.
* Deoxyadenosine => Deoxyinosine. Deoxyadenosine + H2O <=> Deoxyinosine + Ammonia (R02556, EC 3.5.4.4). Catalysed by adenosine deaminase: D8682_01195, D8682_26470.
* Deoxyinosine <=> Hypoxanthine. Deoxyinosine + Orthophosphate <=> Hypoxanthine + 2-Deoxy-D-ribose 1-phosphate (R02748, EC 2.4.2.1). Catalysed by purine-nucleoside phosphorylase: xapA; purine-nucleoside phosphorylase: deoD.
* AMP <=> Adenine. AMP + Diphosphate <=> Adenine + 5-Phospho-alpha-D-ribose 1-diphosphate (R00190, EC 2.4.2.7). Catalysed by adenine phosphoribosyltransferase: D8682_10115.
* Inosine <=> IMP. ATP + Inosine <=> ADP + IMP (R01131, EC 2.7.1.73). Catalysed by inosine kinase: D8682_10060.
* Adenosine <=> Adenine. Adenosine + Orthophosphate <=> Adenine + alpha-D-Ribose 1-phosphate (R01561, EC 2.4.2.1). Catalysed by purine-nucleoside phosphorylase: xapA; purine-nucleoside phosphorylase: deoD; purine-nucleoside/S-methyl-5'-thioadenosine phosphorylase / adenosine deaminase: pgeF; purine/pyrimidine-nucleoside phosphorylase: D8682_10600.
* Xanthine => Xanthosine 5'-phosphate. Xanthosine 5'-phosphate + Diphosphate <=> Xanthine + 5-Phospho-alpha-D-ribose 1-diphosphate (R02142, EC 2.4.2.22, 2.4.2.8). Catalysed by hypoxanthine phosphoribosyltransferase: D8682_11315; xanthine phosphoribosyltransferase: D8682_10745.
* Xanthosine 5'-phosphate => Xanthosine. Xanthosine 5'-phosphate + H2O <=> Xanthosine + Orthophosphate (R02719, EC 3.1.3.5). Catalysed by 5'-nucleotidase: D8682_09050; 5'/3'-nucleotidase: surE; 5'-nucleotidase / UDP-sugar diphosphatase: D8682_10045.
* Xanthosine <=> Xanthine. Xanthosine + Orthophosphate <=> Xanthine + alpha-D-Ribose 1-phosphate (R02297, EC 2.4.2.1). Catalysed by purine-nucleoside phosphorylase: xapA; purine-nucleoside phosphorylase: deoD; purine/pyrimidine-nucleoside phosphorylase: D8682_10600.
* (S)-Allantoin <=> (R)(-)-Allantoin (R03925, EC 5.1.99.3). Catalysed by allantoin racemase: D8682_10870.
* Allantoate => (S)-Ureidoglycine. Allantoate + H2O <=> (S)-Ureidoglycine + Ammonia + CO2 (R02423, EC 3.5.3.9). Catalysed by allantoate deiminase: hpxK (D8682_10825).
* Oxalureate => Oxamate + Carbamoyl phosphate. Carbamoyl phosphate + Oxamate <=> Orthophosphate + Oxalureate (R02937, EC 2.1.3.5). Catalysed by oxamate carbamoyltransferase: D8682_10855.
* Carbamoyl phosphate => HCO3- + Ammonia. ATP + Ammonia + HCO3- <=> ADP + Carbamoyl phosphate + H2O (R00150, EC 2.7.2.2). Catalysed by carbamate kinase: D8682_09595.
* Oxamate => Oxalate + Ammonia. Oxamate + H2O <=> Oxalate + Ammonia (R11617, EC 3.5.1.126). Catalysed by oxamate amidohydrolase: D8682_10845.
* (S)-Ureidoglycine => Glycine + Oxalureate. (S)-Ureidoglycine + Glyoxylate <=> Glycine + Oxalureate (R10908, EC 2.6.1.112). Catalysed by (S)-ureidoglycine---glyoxylate transaminase: D8682_10830.
* P1,P4-Bis(5'-adenosyl)tetraphosphate => ADP. P1,P4-Bis(5'-adenosyl)tetraphosphate + H2O <=> 2 ADP (R00125, EC 3.6.1.41). Catalysed by bis(5'-nucleosyl)-tetraphosphatase (symmetrical): apaH (D8682_19145).
* ATP => AMP. ATP + H2O <=> AMP + Diphosphate (R00087, EC 3.6.1.9). Catalysed by nucleoside triphosphate diphosphatase: D8682_20280.
* ATP => 3',5'-Cyclic AMP. ATP <=> 3',5'-Cyclic AMP + Diphosphate (R00089, EC 4.6.1.1). Catalysed by adenylate cyclase, class 1: D8682_14615.
* 3',5'-Cyclic AMP => AMP. 3',5'-Cyclic AMP + H2O <=> AMP (R00191, EC 3.1.4.53). Catalysed by 3',5'-cyclic-AMP phosphodiesterase: D8682_12000.
* ATP => dATP. ATP + Formate <=> dATP + CO2 + H2O (R11634, EC 1.1.98.6). Catalysed by ribonucleoside-triphosphate reductase (formate): D8682_18255.
* GMP => IMP. IMP + Ammonia + NADP+ <=> GMP + NADPH + H+ (R01134, EC 1.7.1.7). Catalysed by GMP reductase: D8682_11460.
* GMP <=> Guanosine. ATP + Guanosine <=> ADP + GMP (R01228, EC 2.7.1.73). Catalysed by inosine kinase: D8682_10060.
* Guanine => GMP. GMP + Diphosphate <=> Guanine + 5-Phospho-alpha-D-ribose 1-diphosphate (R01229, EC 2.4.2.22, 2.4.2.8). Catalysed by hypoxanthine phosphoribosyltransferase: D8682_11315; xanthine phosphoribosyltransferase: D8682_10745.
* dGTP => dGMP. dGTP + H2O <=> dGMP + Diphosphate (R01855, EC 3.6.1.-). Catalysed by XTP/dITP diphosphohydrolase: D8682_19260.
* dGMP <=> Deoxyguanosine. dGMP + H2O <=> Deoxyguanosine + Orthophosphate (R01968, EC 3.1.3.5, 3.1.3.89). Catalysed by 5'-nucleotidase: D8682_09050; 5'/3'-nucleotidase: surE; 5'-deoxynucleotidase: D8682_22600; 5'-nucleotidase / UDP-sugar diphosphatase: D8682_10045.
* dGMP <=> dGDP. ATP + dGMP <=> ADP + dGDP (R02090, EC 2.7.4.8). Catalysed by guanylate kinase: D8682_15275.
* N6-Succino-2-amino-2'-deoxyadenylate => dZMP. N6-Succino-2-amino-2'-deoxyadenylate <=> dZMP + Fumarate (R12851, EC 4.3.2.2). Catalysed by adenylosuccinate lyase: D8682_02850, D8682_07085, D8682_24580.
* dZMP => dZDP. dZMP + ATP <=> dZDP + ADP (R12852, EC 2.7.4.8). Catalysed by guanylate kinase: D8682_15275.
* dZDP => dZTP. dZDP + ATP <=> dZTP + ADP (R12853, EC 2.7.4.6). Catalysed by nucleoside-diphosphate kinase: D8682_21565.
* Deoxyguanosine <=> Guanine. Deoxyguanosine + Orthophosphate <=> Guanine + 2-Deoxy-D-ribose 1-phosphate (R01969, EC 2.4.2.1). Catalysed by purine-nucleoside phosphorylase: xapA; purine-nucleoside phosphorylase: deoD.
* dGTP => Deoxyguanosine. dGTP + H2O <=> Deoxyguanosine + Triphosphate (R01856, EC 3.1.5.1). Catalysed by dGTPase: D8682_11160.
* GTP => GMP. GTP + H2O <=> GMP + Diphosphate (R00426, EC 3.6.1.9). Catalysed by nucleoside triphosphate diphosphatase: D8682_20280.
* GTP => Guanosine 3'-diphosphate 5'-triphosphate. ATP + GTP <=> AMP + Guanosine 3'-diphosphate 5'-triphosphate (R00429, EC 2.7.6.5). Catalysed by GTP pyrophosphokinase: D8682_20275; GTP diphosphokinase / guanosine-3',5'-bis(diphosphate) 3'-diphosphatase: D8682_15285; GTP pyrophosphokinase: D8682_23645.
* Guanosine 3'-diphosphate 5'-triphosphate <=> Guanosine 3',5'-bis(diphosphate). Guanosine 3'-diphosphate 5'-triphosphate + H2O <=> Guanosine 3',5'-bis(diphosphate) + Orthophosphate (R03409, EC 3.6.1.11, 3.6.1.40). Catalysed by exopolyphosphatase / guanosine-5'-triphosphate,3'-diphosphate pyrophosphatase: D8682_14730, ppx (D8682_21645).
* Guanosine 3',5'-bis(diphosphate) <=> GDP. Guanosine 3',5'-bis(diphosphate) + H2O <=> GDP + Diphosphate (R00336, EC 3.1.7.2). Catalysed by GTP diphosphokinase / guanosine-3',5'-bis(diphosphate) 3'-diphosphatase: D8682_15285.
* GTP => 3',5'-Cyclic GMP. GTP <=> 3',5'-Cyclic GMP + Diphosphate (R00434, EC 4.6.1.1). Catalysed by adenylate cyclase, class 1: D8682_14615.
* GTP => dGTP. GTP + Formate <=> dGTP + CO2 + H2O (R11633, EC 1.1.98.6). Catalysed by ribonucleoside-triphosphate reductase (formate): D8682_18255.
* ITP => IDP. ITP + H2O <=> IDP + Orthophosphate (R00719, EC 3.6.1.73). Catalysed by inosine/xanthosine triphosphatase: D8682_18815.
* IDP <=> ITP. ATP + IDP <=> ADP + ITP (R00722, EC 2.7.4.6). Catalysed by nucleoside-diphosphate kinase: D8682_21565.
* ITP => IMP. ITP + H2O <=> IMP + Diphosphate (R00720, EC 3.6.1.66). Catalysed by XTP/dITP diphosphohydrolase: D8682_19260; nucleoside triphosphate diphosphatase: D8682_20280.
* ADP-ribose => D-Ribose 5-phosphate. ADP-ribose + H2O <=> AMP + D-Ribose 5-phosphate (R01054, EC 3.6.1.13, 3.6.1.-). Catalysed by ADP-ribose diphosphatase: D8682_12010; ADP compounds hydrolase: nudE (D8682_17045).
* alpha-D-Ribose 1-phosphate <=> D-Ribose 5-phosphate (R01057, EC 5.4.2.2, 5.4.2.7). Catalysed by phosphoglucomutase: D8682_08985; phosphopentomutase: D8682_17135, deoB (D8682_18755).
* XTP => Xanthosine 5'-phosphate. XTP + H2O <=> Xanthosine 5'-phosphate + Diphosphate (R02720, EC 3.6.1.66). Catalysed by XTP/dITP diphosphohydrolase: D8682_19260.
* dIDP <=> dITP. ATP + dIDP <=> ADP + dITP (R03530, EC 2.7.4.6). Catalysed by nucleoside-diphosphate kinase: D8682_21565.
* dITP => 2'-Deoxyinosine 5'-phosphate. dITP + H2O <=> 2'-Deoxyinosine 5'-phosphate + Diphosphate (R03531, EC 3.6.1.66). Catalysed by XTP/dITP diphosphohydrolase: D8682_19260.
* 2',3'-Cyclic AMP => 3'-AMP. 2',3'-Cyclic AMP + H2O <=> 3'-AMP (R03537, EC 3.1.4.16). Catalysed by 2',3'-cyclic-nucleotide 2'-phosphodiesterase / 3'-nucleotidase: D8682_13110.
* 3'-AMP => Adenosine. 3'-AMP + H2O <=> Adenosine + Orthophosphate (R01562, EC 3.1.3.6). Catalysed by 2',3'-cyclic-nucleotide 2'-phosphodiesterase / 3'-nucleotidase: D8682_13110; 5'/3'-nucleotidase: surE.
* 2',3'-Cyclic GMP => Guanosine 3'-phosphate. 2',3'-Cyclic GMP + H2O <=> Guanosine 3'-phosphate (R05135, EC 3.1.4.16). Catalysed by 2',3'-cyclic-nucleotide 2'-phosphodiesterase / 3'-nucleotidase: D8682_13110.
* Guanosine 3'-phosphate => Guanosine. Guanosine 3'-phosphate + H2O <=> Guanosine + Orthophosphate (R02148, EC 3.1.3.6). Catalysed by 2',3'-cyclic-nucleotide 2'-phosphodiesterase / 3'-nucleotidase: D8682_13110; 5'/3'-nucleotidase: surE.
* Sulfate => Adenylyl sulfate. ATP + Sulfate <=> Diphosphate + Adenylyl sulfate (R00529, EC 2.7.7.4). Catalysed by sulfate adenylyltransferase subunit 1: cysN (D8682_20355); sulfate adenylyltransferase subunit 2: cysD (D8682_20350).
* Adenylyl sulfate => 3'-Phosphoadenylyl sulfate. ATP + Adenylyl sulfate <=> ADP + 3'-Phosphoadenylyl sulfate (R00509, EC 2.7.1.25). Catalysed by adenylylsulfate kinase: cysC (D8682_20360).

## Modules complete in this genome
* De novo purine biosynthesis, PRPP + glutamine => IMP (M00048)
* Adenine ribonucleotide biosynthesis, IMP => ADP,ATP (M00049)
* Guanine ribonucleotide biosynthesis, IMP => GDP,GTP (M00050)
* Deoxyribonucleotide biosynthesis, ADP/GDP/CDP/UDP => dATP/dGTP/dCTP/dUTP (M00053)
* PRPP biosynthesis, ribose-5P => PRPP (M00005)
* Guanine ribonucleotide degradation, GMP => Urate (M00959)
* Adenine ribonucleotide degradation, AMP => Urate (M00958)
